Organism: Physcomitrium patens
Source: MapMan bin assignment (MapMan store resource 542)

Regulatory protein (3):
pp3c13_18820v3.1, pp3c13_4480v3.1, pp3c26_2880v3.1

Regulatory protein (11):
pp3c2_9820v3.1, pp3c20_16270v3.1, pp3c27_3700v3.1, pp3c14_12030v3.1, pp3c1_25450v3.1, pp3c12_4550v3.1, pp3c2_18020v3.1, pp3c25_1920v3.1, pp3c17_6920v3.1, pp3c5_11390v3.1, pp3c6_14750v3.1

Regulatory protein (2):
pp3c4_7880v3.1 pp3c13_16560v3.1

MapMan bin: Cell wall organisation > cellulose > cellulose-hemicellulose network assembly
Identifier: 21.1.2
Parent bin: Cell wall organisation > cellulose
Child terms with annotated genes: Cell wall organisation > cellulose > cellulose-hemicellulose network assembly > regulatory protein (CTL) (3); Cell wall organisation > cellulose > cellulose-hemicellulose network assembly > regulatory protein (COB) (11); Cell wall organisation > cellulose > cellulose-hemicellulose network assembly > regulatory protein (KOBITO) (2)
